EMBL GEMs Streptomyces pluripotens MUSC 135: Aromatic Compound degradation
Organism: Streptomyces pluripotens MUSC 135
7 reactions and 3 genes.
The model file names no subsystems; reactions are grouped by the subsystem or pathway that their identifiers have in BiGG, VMH, KEGG or MetaCyc, so a group may be only a fragment of its pathway.

- CoA + 4 H+ + O-Succinylbenzoyl-CoA <-> Succinyl-CoA + Benzoyl-CoA in the cytosol. Benzoylsuccinyl-CoA thiolase, no gene assigned.
- 4 H+ + Succinyl-CoA + Benzoate <-> Succinate + Benzoyl-CoA in the cytosol. Succinyl:benzoate CoA transferase, no gene assigned.
- 4-Hydroxybenzoate + Succinyl-CoA <-> Succinate + 4 hydroxybenoyl CoA in the cytosol. Succinyl:4-hydroxybenzoate CoA transferase, no gene assigned.
- H2O + NAD+ + Benzaldehyde -> 2 H+ + NADH + Benzoate in the cytosol. Benzaldehyde dehydrogenase (EC 1.2.1.29), encoded by WP_039656398.1.
- ATP + CoA + 4 H+ + Benzoate -> AMP + Diphosphate + Benzoyl-CoA in the cytosol. Benzoate CoA ligase (EC 6.2.1.25), encoded by WP_039656720.1.
- H2O + NAD+ + 4-Hydroxybenzaldehyde -> 4-Hydroxybenzoate + 2 H+ + NADH in the cytosol. VNDH 2 (EC 1.2.1.64), encoded by WP_039656398.1 or WP_078859057.1.
- 4-Hydroxybenzoate + ATP + CoA -> AMP + Diphosphate + 4 hydroxybenoyl CoA in the cytosol. 4-hydroxybenzoate--coenzyme A ligase (EC 6.2.1.27), encoded by WP_039656720.1.